Organism: Glycine max

Inferred computationally, by protein orthology, from the curated rice pathway; names of forms and residue numbers follow that pathway's proteins.

Steps, following the curated links (steps without a link are placed after those that make their inputs):

Step 1. 2-isopropylmalate synthase
Equation: KIV + Ac-CoA + H2O → 2-isopropylmalate + CoA-SH
Location: cytosol
Catalysed by: Homologues of 2-isopropylmalate synthase B (LOC_OS11G04670.1), 2-isopropylmalate synthase activity (EC 2.3.3.13)
Where:
  KIV = 3-methyl-2-oxobutanoate
  Ac-CoA = acetyl-CoA(4-)
  2-isopropylmalate = (2S)-2-isopropylmalate(2-)
  CoA-SH = coenzyme A(4-)
  Homologues of 2-isopropylmalate synthase B (LOC_OS11G04670.1) = any of GLYMA_13G024700, LOC100788955, GLYMA_19G120600, LOC100812918, LOC100816439, LOC100776166, GLYMA_17G159700, GLYMA_13G025200
Follows, from another pathway: dihydroxy-acid dehydratase
Leads to: step 2

Step 2. 3-isopropylmalate dehydratase
Equation: 2-isopropylmalate → 3-isopropylmalate
Location: cytosol
Catalysed by: 3-isopropylmalate dehydratase, 3-isopropylmalate dehydratase activity (EC 4.2.1.33)
Where:
  3-isopropylmalate = (2R,3S)-3-isopropylmalate(2-)
  3-isopropylmalate dehydratase = any of Homologues of aconitate hydratase 2 (LOC_OS03G04410.1), Homologues of 3-isopropylmalate dehydratase large subunit 2 (LOC_OS02G03260.1), Homologues of 3-isopropylmalate dehydratase small subunit 2 (LOC_OS02G43830.1)
  Homologues of aconitate hydratase 2 (LOC_OS03G04410.1) = any of LOC100499625, LOC100811955
  Homologues of 3-isopropylmalate dehydratase large subunit 2 (LOC_OS02G03260.1) = any of LOC100811656, LOC100787098, GLYMA_17G256100
  Homologues of 3-isopropylmalate dehydratase small subunit 2 (LOC_OS02G43830.1) = any of LOC100809737, LOC100782688, GLYMA_12G176600
Leads to: step 3

Step 3. 3-isopropylmalate dehydrogenase
Equation: 3-isopropylmalate + NAD+ → 2-isopropyl-3-oxosuccinate + NADH + H+
Location: cytosol
Catalysed by: 3-isopropylmalate dehydrogenase [mitochondrial matrix], 3-isopropylmalate dehydrogenase activity (EC 1.1.1.85)
Where:
  2-isopropyl-3-oxosuccinate = (2S)-2-isopropyl-3-oxosuccinate(2-)
  3-isopropylmalate dehydrogenase = any of Homologues of IDH (NAD) r2 (LOC_OS04G40310.1, Homologues of IDH (NAD) c (LOC_OS01G16900.1)
  Homologues of IDH (NAD) r2 (LOC_OS04G40310.1 = any of LOC100778831, LOC100790110, LOC100800050, LOC100777867
  Homologues of IDH (NAD) c (LOC_OS01G16900.1) = any of LOC100781465, LOC100811326

Step 4. Branched-chain amino acid aminotransferase
Equation: KIC + L-Glu → L-Leu + 2OG
Location: cytosol
Catalysed by: Homologues of cytokinin-O-glucosyltransferase 2 (LOC_OS04G25800.1), branched-chain-amino-acid:2-oxoglutarate transaminase activity (EC 2.6.1.42)
Where:
  KIC = 4-methyl-2-oxopentanoate
  L-Glu = L-glutamate(1-)
  L-Leu = L-leucine zwitterion
  2OG = 2-oxoglutarate(2-)
  Homologues of cytokinin-O-glucosyltransferase 2 (LOC_OS04G25800.1) = any of LOC100798328, LOC100783594

Participating genes (24): GLYMA_12G176600, GLYMA_13G024700, GLYMA_13G025200, GLYMA_17G159700, GLYMA_17G256100, GLYMA_19G120600, LOC100499625, LOC100776166, LOC100777867, LOC100778831, LOC100781465, LOC100782688, LOC100783594, LOC100787098, LOC100788955, LOC100790110, LOC100798328, LOC100800050, LOC100809737, LOC100811326, LOC100811656, LOC100811955, LOC100812918, LOC100816439

Name of the pathway: Leucine biosynthesis
Plant Reactome R-GMA-1119540; GO: L-leucine biosynthetic process (GO:0009098)

Part of: Amino acid biosynthesis